Organism: Tarenaya hassleriana
Source: MapMan bin assignment (PLAZA 5.0)

Genes assigned to this bin (2):
- THA.LOC104804375
- THA.LOC104802349

MapMan bin: Coenzyme metabolism > FMN/FAD biosynthesis > lumazine synthase (RibE)
Identifier: 7.10.7
Parent bin: Coenzyme metabolism > FMN/FAD biosynthesis
